# MYBBP1A
Organism: Homo sapiens
Evidence: text mining, prediction, high-throughput screens or automatic expansion of pathway diagrams; not curated as such by hand
Identifier: Q9BQG0
Protein name: Myb-binding protein 1A

Text-mined or predicted regulation:
- CDK1 (Cyclin-dependent kinase 1) acts on MYBBP1A [NetworKIN; PMID 17570479]
- PRKCA (Protein kinase C alpha type) acts on MYBBP1A [NetworKIN; PMID 17570479]
- Transcription factors without a cited paper, each regulates transcription of MYBBP1A: CTCF, EGR1, ETS1, HNF4A, SOX2, SPI1 [PAZAR, DoRothEA confidence D]; E2F4 [ARACNe-GTEx, PAZAR, DoRothEA confidence D]; MYB [RegNetwork, TRED, DoRothEA confidence D]
- Phosphorylation at Ser1163 by CDK1 [KEA; PMID 17570479]; PRKCA [KEA; PMID 17570479]